A KEGG organism pathway
Organism: Brachybacterium kimchii (Prokaryotes > Bacteria > Actinomycetota > Brachybacterium)
Derived from the reference map by orthology, which does not show that the pathway is active here.

Reactions:
  Cyclohexane-1-carboxylate => trans-4-Hydroxycyclohexanecarboxylate. Cyclohexane-1-carboxylate + 2 Reduced ferredoxin + Oxygen + 2 H+ <=> trans-4-Hydroxycyclohexanecarboxylate + 2 Oxidized ferredoxin + H2O (R13327, EC 1.14.15.40). Catalysed by 3-phenylpropionate/trans-cinnamate dioxygenase ferredoxin reductase component: M4486_02050.
  Catechol => 2-Hydroxymuconate semialdehyde. Catechol + Oxygen <=> 2-Hydroxymuconate semialdehyde (R00816, EC 1.13.11.2). Catalysed by catechol 2,3-dioxygenase: M4486_14140.
  2-Hydroxymuconate <=> gamma-Oxalocrotonate (R03966, EC 5.3.2.6). Catalysed by 4-oxalocrotonate tautomerase: M4486_16770.
  Parapyruvate => Pyruvate. Parapyruvate <=> 2 Pyruvate (R00008, EC 4.1.3.17). Catalysed by 4-hydroxy-4-methyl-2-oxoglutarate aldolase: ligK (M4486_03570).
  Glutaryl-CoA => Crotonoyl-CoA. Glutaryl-CoA + Electron-transferring flavoprotein <=> Crotonoyl-CoA + Reduced electron-transferring flavoprotein + CO2 (R02488, EC 1.3.8.6). Catalysed by glutaryl-CoA dehydrogenase: M4486_15780.
  (S)-3-Hydroxybutanoyl-CoA => Acetoacetyl-CoA. (S)-3-Hydroxybutanoyl-CoA + NADP+ <=> Acetoacetyl-CoA + NADPH + H+ (R01976, EC 1.1.1.157). Catalysed by 3-hydroxybutyryl-CoA dehydrogenase: M4486_14630.
  Acetoacetyl-CoA => Acetyl-CoA. 2 Acetyl-CoA <=> CoA + Acetoacetyl-CoA (R00238, EC 2.3.1.9). Catalysed by acetyl-CoA C-acetyltransferase: M4486_00245, M4486_15775.
  (1E)-4-Oxobut-1-ene-1,2,4-tricarboxylate => 4-Carboxy-4-hydroxy-2-oxoadipate. 4-Carboxy-4-hydroxy-2-oxoadipate <=> (1E)-4-Oxobut-1-ene-1,2,4-tricarboxylate + H2O (R04478, EC 4.2.1.83). Catalysed by 4-oxalmesaconate hydratase: M4486_03565.
  4-Carboxy-4-hydroxy-2-oxoadipate <=> Oxaloacetate + Pyruvate (R00350, EC 4.1.3.17). Catalysed by 4-hydroxy-4-methyl-2-oxoglutarate aldolase: ligK.
  (1E)-4-Oxobut-1-ene-1,2,4-tricarboxylate <=> (1E,3E)-4-Hydroxybuta-1,3-diene-1,2,4-tricarboxylate (R07839, EC 5.3.2.8). Catalysed by 4-oxalomesaconate tautomerase: M4486_03560.
  3-Sulfocatechol => 2-Hydroxymuconate. 3-Sulfocatechol + Oxygen + H2O <=> 2-Hydroxymuconate + Sulfite (R07795, EC 1.13.11.2). Catalysed by catechol 2,3-dioxygenase: M4486_14140.

The pathway described above: Benzoate degradation - Brachybacterium kimchii
KEGG pathway bki00362
Class: Metabolism > Xenobiotics biodegradation and metabolism
